Steroid degradation - Aeromonas schubertii
KEGG pathway asr00984
Organism: Aeromonas schubertii (Prokaryotes > Bacteria > other Gammaproteobacteria > Aeromonas)
Genes are placed on KEGG's reference pathway by orthology. The organism may not use every step.
Only part of this genome's gene assignments is listed here.
Class: Metabolism > Xenobiotics biodegradation and metabolism

[Reactions]
  3-[(3aS,4S,5R,7aS)-5-Hydroxy-7a-methyl-1-oxooctahydro-1H-inden-4-yl]-3-oxopropanoyl-CoA => Acetyl-CoA + (3aS,4S,5R,7aS)-5-Hydroxy-7a-methyl-1-oxooctahydro-1H-indene-4-carboxyl-CoA. 3-[(3aS,4S,5R,7aS)-5-Hydroxy-7a-methyl-1-oxooctahydro-1H-inden-4-yl]-3-oxopropanoyl-CoA + CoA <=> (3aS,4S,5R,7aS)-5-Hydroxy-7a-methyl-1-oxooctahydro-1H-indene-4-carboxyl-CoA + Acetyl-CoA (R13479, EC 2.3.1.16). Catalysed by acetyl-CoA acyltransferase: fadA (WL1483_1218), fadI (WL1483_2542).
  9-Carboxy-6-methyl-3,7-dioxononanoyl-CoA => Acetyl-CoA + 7-Carboxy-4-methyl-5-oxoheptanoyl-CoA. 9-Carboxy-6-methyl-3,7-dioxononanoyl-CoA + CoA <=> 7-Carboxy-4-methyl-5-oxoheptanoyl-CoA + Acetyl-CoA (R13483, EC 2.3.1.16). Catalysed by acetyl-CoA acyltransferase: fadA, fadI.
  3,24-Dioxocholest-4-en-26-oyl-CoA => Propanoyl-CoA + 3-Oxochol-4-en-24-oyl-CoA. 3,24-Dioxocholest-4-en-26-oyl-CoA + CoA <=> 3-Oxochol-4-en-24-oyl-CoA + Propanoyl-CoA (R13467, EC 2.3.1.16). Catalysed by acetyl-CoA acyltransferase: fadA, fadI.
  3,22-Dioxochol-4-en-24-oyl-CoA => Acetyl-CoA + 3-Oxopregnene-20-carboxyl-CoA. 3,22-Dioxochol-4-en-24-oyl-CoA + CoA <=> 3-Oxopregnene-20-carboxyl-CoA + Acetyl-CoA (R13471, EC 2.3.1.16). Catalysed by acetyl-CoA acyltransferase: fadA, fadI.
